Phenylalanine, tyrosine and tryptophan biosynthesis in Novosphingobium sp. PP1Y
Subsystem of Path2Models BMID000000140260, a genome-scale metabolic model of Novosphingobium sp. PP1Y. It holds 34 reactions and 44 genes.
The model assigns no subsystems; reactions are grouped by the KEGG pathway of their KEGG reaction, so a group may be only a fragment of its pathway. Arrows are two-way because the pipeline did not curate directions.

reaction | equation | compartment | EC | gene rule | PMID
L-serine hydro-lyase [adding 1-C-(indol-3-yl)glycerol 3-phosphate; L-tryptophan and glyceraldehyde-3-phosphate-forming] | H2O + D-glyceraldehyde 3-phosphate + L-tryptophan zwitterion ⇌ L-serine + (1S,2R)-1-C-(indol-3-yl)glycerol 3-phosphate(2-) | intracellular | 4.2.1.20 | PP1Y_AT30243 or PP1Y_AT30253 or MetaCyc_GJD2_2866_MONOMER or MetaCyc_GJD2_2867_MONOMER | -
(1S,2R)-1-C-(indol-3-yl)glycerol 3-phosphate D-glyceraldehyde-3-phosphate-lyase | indole + D-glyceraldehyde 3-phosphate ⇌ (1S,2R)-1-C-(indol-3-yl)glycerol 3-phosphate(2-) | intracellular | 4.1.2.8, 4.2.1.20 | PP1Y_AT30253 or MetaCyc_GJD2_2866_MONOMER or MetaCyc_GJD2_2867_MONOMER | -
1-(2-Carboxyphenylamino)-1-deoxy-D-ribulose-5-phosphate carboxy-lyase(cyclizing) | H(+) + 1-(2-carboxylatophenylamino)-1-deoxy-D-ribulose 5-phosphate(3-) ⇌ CO(2) + H2O + (1S,2R)-1-C-(indol-3-yl)glycerol 3-phosphate(2-) | intracellular | 4.1.1.48 | PP1Y_AT27113 or MetaCyc_GJD2_2563_MONOMER | -
prephenate hydro-lyase (decarboxylating; phenylpyruvate-forming) | H(+) + prephenate ⇌ CO(2) + H2O + keto-phenylpyruvate | intracellular | 1.3.1.12, 4.2.1.51, 4.2.1.91 | PP1Y_AT3826 or MetaCyc_GJD2_367_MONOMER | -
L-arogenate hydro-lyase (decarboxylating; L-phenylalanine-forming) | H(+) + L-arogenate(1-) ⇌ CO(2) + H2O + L-phenylalanine | intracellular | 4.2.1.51, 4.2.1.91 | PP1Y_AT3826 | -
Prephenate:NAD+ oxidoreductase(decarboxylating) | prephenate + NAD(+) ⇌ NADH(2-) + CO(2) + 3-(4-hydroxyphenyl)pyruvate | intracellular | 1.3.1.12, 1.3.1.43, 1.3.1.52 | PP1Y_AT5912 or MetaCyc_GJD2_585_MONOMER | -
L-tyrosine:2-oxoglutarate aminotransferase | 2-oxoglutarate + L-tyrosine zwitterion ⇌ 3-(4-hydroxyphenyl)pyruvate + L-glutamate | intracellular | 2.6.1.1, 2.6.1.5, 2.6.1.57, 2.6.1.9 | PP1Y_AT35386 or PP1Y_AT5921 or PP1Y_AT12012 | -
Prephenate:NADP+ oxidoreductase(decarboxylating) | CO(2) + 3-(4-hydroxyphenyl)pyruvate + NADPH ⇌ NADP(+) + prephenate | intracellular | 1.3.1.13, 1.3.1.43 | PP1Y_AT5912 | -
Shikimate:NADP+ 3-oxidoreductase | H(+) + NADPH + 3-Dehydroshikimate ⇌ NADP(+) + shikimate | intracellular | 1.1.1.25, 1.1.1.282 | PP1Y_AT12412 or PP1Y_AT37285 or PP1Y_Mpl7746 or MetaCyc_GJD2_4169_MONOMER or MetaCyc_GJD2_1195_MONOMER or MetaCyc_GJD2_3528_MONOMER | -
L-arogenate:NADP+ oxidoreductase | CO(2) + NADPH + L-tyrosine zwitterion ⇌ NADP(+) + L-arogenate(1-) | intracellular | 1.3.1.43, 1.3.1.78, 1.3.1.79 | PP1Y_AT5912 | -
L-arogenate:2-oxoglutarate aminotransferase | oxaloacetate + L-arogenate(1-) ⇌ L-aspartate(1-) + prephenate | intracellular | 2.6.1.57, 2.6.1.78 | PP1Y_AT12012 | -
Chorismate pyruvatemutase | chorismate(2-) ⇌ prephenate | intracellular | 5.4.99.5 | PP1Y_AT21001 or MetaCyc_GJD2_2031_MONOMER | -
L-arogenate:2-oxoglutarate aminotransferase | 2-oxoglutarate + L-arogenate(1-) ⇌ prephenate + L-glutamate | intracellular | 2.6.1.79 | PP1Y_AT12012 | -
L-Phenylalanine:2-oxoglutarate aminotransferase | 2-oxoglutarate + L-phenylalanine ⇌ keto-phenylpyruvate + L-glutamate | intracellular | 2.6.1.1, 2.6.1.24, 2.6.1.42, 2.6.1.5, 2.6.1.57, 2.6.1.58, 2.6.1.60, 2.6.1.7, 2.6.1.9 | PP1Y_AT12012 or PP1Y_AT5921 or PP1Y_AT35386 or MetaCyc_GJD2_3341_MONOMER or MetaCyc_GJD2_1153_MONOMER | -
Chorismate pyruvate-lyase (amino-accepting) | H(+) + anthranilate + pyruvate + L-glutamate ⇌ chorismate(2-) + L-glutamine zwitterion | intracellular | 4.1.3.27 | PP1Y_AT27081 or PP1Y_AT27098 or MetaCyc_GJD2_2559_MONOMER or MetaCyc_GJD2_2561_MONOMER | -
5-O-(1-Carboxyvinyl)-3-phosphoshikimate phosphate-lyase (chorismate-forming) | chorismate(2-) + phosphate ⇌ 5-O-(1-carboxylatovinyl)-3-phosphonatoshikimate | intracellular | 4.2.3.5 | PP1Y_AT33647 or MetaCyc_GJD2_3173_MONOMER | -
Phosphoenolpyruvate:3-phosphoshikimate 5-O-(1-carboxyvinyl)-transferase | 3-phosphoshikimate + phosphoenolpyruvate ⇌ 5-O-(1-carboxylatovinyl)-3-phosphonatoshikimate + phosphate | intracellular | 2.5.1.19 | PP1Y_AT13986 or MetaCyc_GJD2_1334_MONOMER | -
chorismate pyruvate-lyase (amino-accepting; anthranilate-forming) | H(+) + anthranilate + H2O + pyruvate ⇌ NH4(+) + chorismate(2-) | intracellular | 4.1.3.27 | PP1Y_AT27081 or PP1Y_AT27098 | -
L-phenylalanine:NAD+ oxidoreductase (deaminating) | H2O + NAD(+) + L-phenylalanine ⇌ H(+) + NADH(2-) + NH4(+) + keto-phenylpyruvate | intracellular | 1.4.1.20, 1.4.1.9 | PP1Y_AT12012 or PP1Y_AT35386 or PP1Y_AT5921 | -
L-arogenate:NAD+ oxidoreductase | NADH(2-) + CO(2) + L-tyrosine zwitterion ⇌ L-arogenate(1-) + NAD(+) | intracellular | 1.3.1.43, 1.3.1.79 | PP1Y_AT5912 | -
shikimate:NAD+ 3-oxidoreductase | H(+) + NADH(2-) + 3-Dehydroshikimate ⇌ shikimate + NAD(+) | intracellular | 1.1.1.-, 1.1.1.25, 1.1.1.282 | PP1Y_AT12412 or PP1Y_AT37285 or PP1Y_Mpl7746 | -
ATP:shikimate 3-phosphotransferase | H(+) + 3-phosphoshikimate + ADP ⇌ ATP + shikimate | intracellular | 2.7.1.71 | PP1Y_AT29621 or MetaCyc_GJD2_2808_MONOMER | -
Shikimate:pyrroloquinoline-quinone 3-oxidoreductase | 3-Dehydroshikimate + pyrroloquinoline quinol(3-) ⇌ pyrroloquinoline quinone + shikimate | intracellular | 1.1.5.8, 1.1.99.25 | PP1Y_AT12412 or PP1Y_AT37285 or PP1Y_Mpl7746 | -
L-Phenylalanine:oxygen oxidoreductase (deaminating) | H2O + dioxygen + L-phenylalanine ⇌ NH4(+) + keto-phenylpyruvate + hydrogen peroxide | intracellular | 1.4.3.2 | PP1Y_AT12012 or PP1Y_AT35386 or PP1Y_AT5921 | -
L-Tyrosine:oxygen oxidoreductase (deaminating) | H(+) + H2O + dioxygen + L-tyrosine zwitterion ⇌ H(+) + NH4(+) + 3-(4-hydroxyphenyl)pyruvate + hydrogen peroxide | intracellular | 1.4.3.2 | PP1Y_AT12012 or PP1Y_AT35386 or PP1Y_AT5921 | -
L-tyrosine:pyruvate aminotransferase | pyruvate + L-tyrosine zwitterion ⇌ 3-(4-hydroxyphenyl)pyruvate + L-alanine zwitterion | intracellular | 2.6.1.58 | PP1Y_AT12012 or PP1Y_AT35386 or PP1Y_AT5921 | -
L-phenylalanine:pyruvate aminotransferase | pyruvate + L-phenylalanine ⇌ keto-phenylpyruvate + L-alanine zwitterion | intracellular | 2.6.1.58 | PP1Y_AT12012 or PP1Y_AT35386 or PP1Y_AT5921 | -
L-Phenylalanine,tetrahydrobiopterin:oxygen oxidoreductase (4-hydroxylating) | 5,6,7,8-tetrahydrobiopterin + dioxygen + L-phenylalanine ⇌ H2O + D-erythro-7,8-dihydrobiopterin + L-tyrosine zwitterion | intracellular | 1.14.16.1 | PP1Y_AT6800 | -
L-serine hydro-lyase (adding indole; L-tryptophan-forming) | H2O + L-tryptophan zwitterion ⇌ indole + L-serine | intracellular | 4.2.1.122, 4.2.1.20 | PP1Y_AT30243 or PP1Y_AT30253 or MetaCyc_GJD2_2866_MONOMER or MetaCyc_GJD2_2867_MONOMER | -
Phosphoenolpyruvate:D-erythrose-4-phosphate C-(1-carboxyvinyl)transferase (phosphate hydrolysing, 2-carboxy-2-oxoethyl-forming) | H2O + D-erythrose 4-phosphate(2-) + phosphoenolpyruvate ⇌ 7-phospho-2-dehydro-3-deoxy-D-arabino-heptonate + phosphate | intracellular | 2.5.1.54, 4.1.2.15 | PP1Y_AT19332 or MetaCyc_GJD2_1865_MONOMER | -
2-Dehydro-3-deoxy-D-arabino-heptonate 7-phosphate phosphate-lyase (cyclyzing) | (-)-3-dehydroquinate + phosphate ⇌ 7-phospho-2-dehydro-3-deoxy-D-arabino-heptonate | intracellular | 4.2.3.4, 4.6.1.3 | PP1Y_AT29625 or MetaCyc_GJD2_2809_MONOMER | -
N-(5-Phospho-D-ribosyl)anthranilate:pyrophosphate phosphoribosyl-transferase | anthranilate + 5-phosphoribosyl diphosphate ⇌ diphosphate(3-) + N-(5-phosphonato-beta-D-ribosyl)anthranilate | intracellular | 2.4.2.18 | PP1Y_AT27102 or MetaCyc_GJD2_2562_MONOMER | -
N-(5-Phospho-beta-D-ribosyl)anthranilate ketol-isomerase | N-(5-phosphonato-beta-D-ribosyl)anthranilate ⇌ 1-(2-carboxylatophenylamino)-1-deoxy-D-ribulose 5-phosphate(3-) | intracellular | 5.3.1.24 | PP1Y_AT30224 or MetaCyc_GJD2_2864_MONOMER | -
3-Dehydroquinate hydro-lyase | H2O + 3-Dehydroshikimate ⇌ (-)-3-dehydroquinate | intracellular | 4.2.1.10 | PP1Y_AT20895 or MetaCyc_GJD2_2016_MONOMER | -